A KEGG organism pathway
Organism: Candidatus Bipolaricaulis anaerobius (Prokaryotes > Bacteria > Bacteria incertae sedis > Bipolaricaulis)
The steps and any description are KEGG's general ones. This genome's genes are matched to them by orthology.

Reactions:
  UDP-alpha-D-galactose <=> UDP-glucose. UDP-glucose <=> UDP-alpha-D-galactose (R00291, EC 5.1.3.2). Catalysed by UDP-glucose 4-epimerase: galE (BARAN1_0613).
  D-Tagatose 6-phosphate <=> D-Tagatose 1,6-bisphosphate. D-Tagatose 6-phosphate + ATP <=> D-Tagatose 1,6-bisphosphate + ADP (R03236, EC 2.7.1.11). Catalysed by 6-phosphofructokinase 1: pfkA (BARAN1_0585); ATP-dependent phosphofructokinase / diphosphate-dependent phosphofructokinase: pfp (BARAN1_0979).
  D-Tagatose 6-phosphate <=> D-Tagatose 1,6-bisphosphate. CTP + D-Tagatose 6-phosphate <=> CDP + D-Tagatose 1,6-bisphosphate (R03237, EC 2.7.1.11). Catalysed by 6-phosphofructokinase 1: pfkA.
  D-Tagatose 6-phosphate <=> D-Tagatose 1,6-bisphosphate. UTP + D-Tagatose 6-phosphate <=> UDP + D-Tagatose 1,6-bisphosphate (R03238, EC 2.7.1.11). Catalysed by 6-phosphofructokinase 1: pfkA.
  D-Tagatose 6-phosphate <=> D-Tagatose 1,6-bisphosphate. ITP + D-Tagatose 6-phosphate <=> IDP + D-Tagatose 1,6-bisphosphate (R03239, EC 2.7.1.11). Catalysed by 6-phosphofructokinase 1: pfkA.
  alpha-D-Glucose <=> alpha-D-Glucose 6-phosphate. ATP + alpha-D-Glucose <=> ADP + alpha-D-Glucose 6-phosphate (R01786, EC 2.7.1.2). Catalysed by glucokinase: glcK (BARAN1_0636).

This pathway is Galactose metabolism - Candidatus Bipolaricaulis anaerobius.
KEGG pathway bana00052
Class: Metabolism > Carbohydrate metabolism
